LOC103832602 targets
Brassica rapa, PlantRegMap

Product: homeobox-leucine zipper protein HDG7
Method: promoter motif matches that lie in conserved elements or pass the FunTFBS conservation filter

Targets with a functional binding site (FunTFBS) (15):
LOC103830477, LOC103835938, LOC103836694, LOC103838127, LOC103839000, LOC103840704, LOC103841447, LOC103844308, LOC103845552, LOC103847769, LOC103849832, LOC103854282, LOC103859695, LOC103866828, LOC103868565

Targets with a motif in a conserved element (43):
LOC103842857, LOC103841735, LOC103869580, LOC103863167, LOC103874357, LOC103872898, LOC103846318, LOC103857181, LOC103829541, LOC103827783, LOC103850986, LOC103869258, LOC103861027, LOC103871393, LOC103867099, LOC103838461, LOC103867012, LOC103863585, LOC103854621, LOC103870512, LOC103867228, LOC103855210, LOC103869911, LOC103828237, LOC103827505,
LOC103865847, LOC103827834, LOC103854715, LOC103830442, LOC103866663, LOC103842582, LOC103839542, LOC103834979, LOC103862190, LOC103840481, LOC103828187, LOC103875035, LOC103845010, LOC103867005, LOC103841786, LOC103836883, LOC103833441, LOC103869820
